Pathway: Lysine biosynthesis - Planococcus antarcticus
KEGG pathway pana00300
Organism: Planococcus antarcticus (Prokaryotes > Bacteria > Bacilli > Planococcus)
Projected from a reference pathway through KEGG orthologs, so not all of it need apply to this organism.
Class: Metabolism > Amino acid metabolism

Lysine biosynthesis, acetyl-DAP pathway, aspartate => lysine (module M00525, complete in this genome):
Step 1: L-Aspartate => 4-Phospho-L-aspartate. ATP + L-Aspartate <=> ADP + 4-Phospho-L-aspartate (R00480, EC 2.7.2.4). Catalysed by aspartate kinase: BBH88_08165, BBH88_14100.
Step 2: 4-Phospho-L-aspartate => L-Aspartate 4-semialdehyde. L-Aspartate 4-semialdehyde + Orthophosphate + NADP+ <=> 4-Phospho-L-aspartate + NADPH + H+ (R02291, EC 1.2.1.11). Catalysed by aspartate-semialdehyde dehydrogenase: BBH88_09725.
Step 3: L-Aspartate 4-semialdehyde => (2S,4S)-4-Hydroxy-2,3,4,5-tetrahydrodipicolinate. L-Aspartate 4-semialdehyde + Pyruvate <=> (2S,4S)-4-Hydroxy-2,3,4,5-tetrahydrodipicolinate + H2O (R10147, EC 4.3.3.7). Catalysed by 4-hydroxy-tetrahydrodipicolinate synthase: BBH88_05110.
Step 4: (2S,4S)-4-Hydroxy-2,3,4,5-tetrahydrodipicolinate => 2,3,4,5-Tetrahydrodipicolinate. 2,3,4,5-Tetrahydrodipicolinate + NAD+ + H2O <=> (2S,4S)-4-Hydroxy-2,3,4,5-tetrahydrodipicolinate + NADH + H+ (R04198, EC 1.17.1.8). Catalysed by 4-hydroxy-tetrahydrodipicolinate reductase: BBH88_10345. Alternatively: 2,3,4,5-Tetrahydrodipicolinate + NADP+ + H2O <=> (2S,4S)-4-Hydroxy-2,3,4,5-tetrahydrodipicolinate + NADPH + H+ (R04199, EC 1.17.1.8). Catalysed by 4-hydroxy-tetrahydrodipicolinate reductase: BBH88_10345.
Step 5: 2,3,4,5-Tetrahydrodipicolinate => N-Acetyl-L-2-amino-6-oxopimelate. 2,3,4,5-Tetrahydrodipicolinate + Acetyl-CoA + H2O <=> N-Acetyl-L-2-amino-6-oxopimelate + CoA (R04364, EC 2.3.1.89). Catalysed by tetrahydrodipicolinate N-acetyltransferase: BBH88_08825.
Step 6: N-Acetyl-L-2-amino-6-oxopimelate => N6-Acetyl-LL-2,6-diaminoheptanedioate. N6-Acetyl-LL-2,6-diaminoheptanedioate + 2-Oxoglutarate <=> N-Acetyl-L-2-amino-6-oxopimelate + L-Glutamate (R04467, EC 2.6.1.-). Catalysed by aminotransferase: BBH88_08150.
Step 7: N6-Acetyl-LL-2,6-diaminoheptanedioate <=> LL-2,6-Diaminoheptanedioate. N6-Acetyl-LL-2,6-diaminoheptanedioate + H2O <=> Acetate + LL-2,6-Diaminoheptanedioate (R02733, EC 3.5.1.47). Catalysed by N-acetyldiaminopimelate deacetylase: BBH88_08830.
Step 8: LL-2,6-Diaminoheptanedioate <=> meso-2,6-Diaminoheptanedioate (R02735, EC 5.1.1.7). Catalysed by diaminopimelate epimerase: BBH88_10920.
Step 9: meso-2,6-Diaminoheptanedioate => L-Lysine. meso-2,6-Diaminoheptanedioate <=> L-Lysine + CO2 (R00451, EC 4.1.1.20). Catalysed by diaminopimelate decarboxylase: BBH88_10075.

Further reactions:
* 2-Oxoadipate <=> L-2-Aminoadipate. L-2-Aminoadipate + 2-Oxoglutarate <=> 2-Oxoadipate + L-Glutamate (R01939, EC 2.6.1.39). Catalysed by 2-aminoadipate transaminase: BBH88_17235.
* N-Succinyl-LL-2,6-diaminoheptanedioate => LL-2,6-Diaminoheptanedioate. N-Succinyl-LL-2,6-diaminoheptanedioate + H2O <=> Succinate + LL-2,6-Diaminoheptanedioate (R02734, EC 3.5.1.18). Catalysed by succinyl-diaminopimelate desuccinylase: BBH88_14685, BBH88_16400.
* meso-2,6-Diaminoheptanedioate => UDP-N-acetylmuramoyl-L-alanyl-gamma-D-glutamyl-meso-2,6-diaminopimelate. ATP + UDP-N-acetylmuramoyl-L-alanyl-D-glutamate + meso-2,6-Diaminoheptanedioate <=> ADP + Orthophosphate + UDP-N-acetylmuramoyl-L-alanyl-gamma-D-glutamyl-meso-2,6-diaminopimelate (R02788, EC 6.3.2.13). Catalysed by UDP-N-acetylmuramoyl-L-alanyl-D-glutamate--2,6-diaminopimelate ligase: BBH88_00770.
* UDP-N-acetylmuramoyl-L-alanyl-gamma-D-glutamyl-meso-2,6-diaminopimelate => UDP-N-acetylmuramoyl-L-alanyl-D-glutamyl-6-carboxy-L-lysyl-D-alanyl-D-alanine. ATP + UDP-N-acetylmuramoyl-L-alanyl-gamma-D-glutamyl-meso-2,6-diaminopimelate + D-Alanyl-D-alanine <=> ADP + Orthophosphate + UDP-N-acetylmuramoyl-L-alanyl-D-glutamyl-6-carboxy-L-lysyl-D-alanyl-D-alanine (R04617, EC 6.3.2.10). Catalysed by UDP-N-acetylmuramoyl-tripeptide--D-alanyl-D-alanine ligase: BBH88_00250.
* L-Homoserine <=> L-Aspartate 4-semialdehyde. L-Homoserine + NAD+ <=> L-Aspartate 4-semialdehyde + NADH + H+ (R01773, EC 1.1.1.3). Catalysed by homoserine dehydrogenase: BBH88_08170, BBH88_16730.
* L-Homoserine <=> L-Aspartate 4-semialdehyde. L-Homoserine + NADP+ <=> L-Aspartate 4-semialdehyde + NADPH + H+ (R01775, EC 1.1.1.3). Catalysed by homoserine dehydrogenase: BBH88_08170, BBH88_16730.

Modules complete in this genome:
* Lysine biosynthesis, acetyl-DAP pathway, aspartate => lysine (M00525)
